Integrated stress response (ISR) signaling pathway - Microbulbifer agarilyticus
KEGG pathway maga04156
Organism: Microbulbifer agarilyticus (Prokaryotes > Bacteria > other Gammaproteobacteria > Microbulbifer)
Projected from a reference pathway through KEGG orthologs, so not all of it need apply to this organism.
Only part of this genome's gene assignments is listed here.
Class: Cellular Processes > Cell growth and death

## Genes
  Mag101_03575: molecular chaperone DnaK [K04043]
  Mag101_11945: chaperonin GroL [K04077; EC 5.6.1.7]
